Dimethylallyl diphosphate biosynthesis in Kribbella rubisoli

Class: Isoprenoid biosynthesis. Proteins placed by automatic annotation (unreviewed entries).

Sub-pathway: dimethylallyl diphosphate from (2E)-4-hydroxy-3-methylbutenyl diphosphate
Step 1 of 1: 4-hydroxy-3-methylbut-2-enyl diphosphate reductase (EC 1.17.7.4). Genes: ispH (EV645_1053, A0A4Q7X822)
  isopentenyl diphosphate + 2 oxidized [2Fe-2S]-[ferredoxin] + H2O = (2E)-4-hydroxy-3-methylbut-2-enyl diphosphate + 2 reduced [2Fe-2S]-[ferredoxin] + 2 H(+) [RHEA:24488]
  dimethylallyl diphosphate + 2 oxidized [2Fe-2S]-[ferredoxin] + H2O = (2E)-4-hydroxy-3-methylbut-2-enyl diphosphate + 2 reduced [2Fe-2S]-[ferredoxin] + 2 H(+) [RHEA:24825]
Step 1 of 1: 4-hydroxy-3-methylbut-2-enyl diphosphate reductase (EC 1.17.7.4). Genes: ispH (EV645_6231, A0A4Q7WMS5)
  dimethylallyl diphosphate + 2 oxidized [2Fe-2S]-[ferredoxin] + H2O = (2E)-4-hydroxy-3-methylbut-2-enyl diphosphate + 2 reduced [2Fe-2S]-[ferredoxin] + 2 H(+) [RHEA:24825]
  isopentenyl diphosphate + 2 oxidized [2Fe-2S]-[ferredoxin] + H2O = (2E)-4-hydroxy-3-methylbut-2-enyl diphosphate + 2 reduced [2Fe-2S]-[ferredoxin] + 2 H(+) [RHEA:24488]

Sub-pathway: dimethylallyl diphosphate from isopentenyl diphosphate
Step 1 of 1: isopentenyl-diphosphate Delta-isomerase (EC 5.3.3.2). Genes: idi (EV645_3613, A0A4Q7WZR1)
  isopentenyl diphosphate = dimethylallyl diphosphate [RHEA:23284]
